One subsystem of EMBL GEMs Indibacter alkaliphilus LW1, a genome-scale metabolic model of Indibacter alkaliphilus LW1: 12 reactions and 15 genes.
The model file names no subsystems; reactions are grouped by the subsystem or pathway that their identifiers have in BiGG, VMH, KEGG or MetaCyc, so a group may be only a fragment of its pathway.

- L-Aspartate + ATP ⇌ 4-Phospho-L-aspartate + ADP in the cytosol. Aspartate kinase (EC 2.7.2.4), encoded by WP_009032781.1 or WP_009032981.1.
- L-Aspartate 4-semialdehyde + NADP+ + Phosphate ⇌ 4-Phospho-L-aspartate + H+ + NADPH in the cytosol. Aspartate-semialdehyde dehydrogenase (EC 1.2.1.11), encoded by WP_009035596.1.
- L-Allo-threonine + NADP+ ⇌ L-2-Amino-3-oxobutanoate + H+ + NADPH in the cytosol. L-allo-threonine dehydrogenase (EC 1.1.1.381), encoded by WP_009032889.1.
- L-Homoserine + NADP+ ⇌ L-Aspartate 4-semialdehyde + H+ + NADPH in the cytosol. Homoserine dehydrogenase (NADPH) (EC 1.1.1.3), encoded by WP_009032781.1 or WP_009035997.1.
- L-Aspartate 4-semialdehyde + Pyruvate → 2,3-Dihydrodipicolinate + H+ + 2 H2O in the cytosol. Dihydrodipicolinate synthase, encoded by WP_009033309.1 or WP_040490784.1.
- 2,3-Dihydrodipicolinate + H+ + NADPH → NADP+ + 2,3,4,5-Tetrahydrodipicolinate in the cytosol. Dihydrodipicolinate reductase (NADPH) (EC 1.3.1.26), encoded by WP_009035696.1.
- H2O + Succinyl-CoA + 2,3,4,5-Tetrahydrodipicolinate → CoA + N-Succinyl-2-L-amino-6-oxoheptanedioate in the cytosol. Tetrahydrodipicolinate succinylase (EC 2.3.1.117), encoded by WP_009032650.1 or WP_009033466.1 or WP_009035148.1.
- 2-Oxoglutarate + N-Succinyl-LL-2,6-diaminoheptanedioate ⇌ L-Glutamate + N-Succinyl-2-L-amino-6-oxoheptanedioate in the cytosol. Succinyldiaminopimelate transaminase (EC 2.6.1.17), encoded by WP_016254975.1.
- H2O + N-Succinyl-LL-2,6-diaminoheptanedioate → LL-2,6-Diaminoheptanedioate + Succinate in the cytosol. Succinyl-diaminopimelate desuccinylase (EC 3.5.1.18), no gene assigned.
- LL-2,6-Diaminoheptanedioate ⇌ Meso-2,6-Diaminoheptanedioate in the cytosol. Diaminopimelate epimerase (EC 5.1.1.7), encoded by WP_009034880.1.
- Meso-2,6-Diaminoheptanedioate + H+ → CO2 + L-Lysine in the cytosol. Diaminopimelate decarboxylase (EC 4.1.1.20), encoded by WP_009033100.1.
- H2O + O-Phospho-L-homoserine → Phosphate + L-Threonine in the cytosol. Threonine synthase (EC 4.2.3.1), encoded by WP_009032779.1.

Genes: WP_009035596.1, WP_009032781.1, WP_009032981.1, WP_009032889.1, WP_009033100.1, WP_009034880.1, WP_009035696.1, WP_009033309.1, WP_040490784.1, WP_009035997.1, WP_016254975.1, WP_009032650.1, WP_009033466.1, WP_009035148.1, WP_009032779.1

Subsystem: Threonine and Lysine Metabolism